Lipoprotein biosynthesis (N-acyl transfer) in Pseudomonas vancouverensis

Class: Protein modification. Proteins placed by automatic annotation (unreviewed entries).

Member: apolipoprotein N-acyltransferase (EC 2.3.1.269). Genes: lnt (EIY72_22810, A0A1H2PH73)
  N-terminal S-1,2-diacyl-sn-glyceryl-L-cysteinyl-[lipoprotein] + a glycerophospholipid = N-acyl-S-1,2-diacyl-sn-glyceryl-L-cysteinyl-[lipoprotein] + a 2-acyl-sn-glycero-3-phospholipid + H(+) [RHEA:48228]
